Organism: Rattus norvegicus (translated from human by orthology)

Regulation collected from pathway and interaction resources:
Trim28 (Transcription intermediary factor 1-beta) regulates transcription of [this gene product] [PAZAR; PMID 17542650]
Binding partners, no direction known: A6JGZ7 [HINT, HuRI, IntAct; PMID 33961781, 32296183]

Target: A6ICT2
Identifier: A6ICT2